Folate biosynthesis in Chryseobacterium indologenes AA5

Genome GCF_002025665.1 (Bacteroidota); 8 of 9 orthologous groups present.

- FolE, GTP cyclohydrolase I (COG0302; EC 3.5.4.16): BUE84_RS02030 (WP_034694807.1, 221 aa)
  GTP + H2O = 7,8-dihydroneopterin 3'-triphosphate + formate + H(+)
- NIF3, GTP cyclohydrolase II (COG0327; EC 3.5.4.16): BUE84_RS06990 (WP_079241012.1, 365 aa)
  GTP + H2O = 7,8-dihydroneopterin 3'-triphosphate + formate + H(+)
- PhoA, Alkaline phosphatase (COG1785; EC 3.1.3.1): BUE84_RS11490 (WP_079243923.1, 464 aa), BUE84_RS21235 (WP_079243396.1, 608 aa)
  a phosphate monoester + H2O = an alcohol + phosphate
- FolB, Dihydroneopterin aldolase (COG1539; EC 4.1.2.25): BUE84_RS19360 (WP_079243111.1, 122 aa)
  7,8-dihydroneopterin = 6-hydroxymethyl-7,8-dihydropterin + glycolaldehyde
- FolK, 7,8-dihydro-6-hydroxymethylpterin-pyrophosphokinase (COG0801; EC 2.7.6.3): BUE84_RS19170 (WP_079243078.1, 138 aa)
  6-hydroxymethyl-7,8-dihydropterin + ATP = (7,8-dihydropterin-6-yl)methyl diphosphate + AMP + H(+)
- FolP, Dihydropteroate synthase (COG0294; EC 2.5.1.15): BUE84_RS06695 (WP_185117021.1, 256 aa)
  (7,8-dihydropterin-6-yl)methyl diphosphate + 4-aminobenzoate = 7,8-dihydropteroate + diphosphate
- FolC, Folylpolyglutamate synthase/Dihydrofolate synthase (COG0285; EC 6.3.2.12;EC 6.3.2.17): BUE84_RS23450 (WP_079243724.1, 414 aa)
  7,8-dihydropteroate + L-glutamate + ATP = 7,8-dihydrofolate + ADP + phosphate + H(+); (6S)-5,6,7,8-tetrahydrofolyl-(gamma-L-Glu)(n) + L-glutamate + ATP = (6S)-5,6,7,8-tetrahydrofolyl-(gamma-L-Glu)(n+1) + ADP + phosphate + H(+)
- FolA, Dihydrofolate reductase (COG0262; EC 1.5.1.3): BUE84_RS02840 (WP_079240414.1, 164 aa), BUE84_RS19995 (WP_079243219.1, 179 aa)
  (6S)-5,6,7,8-tetrahydrofolate + NADP(+) = 7,8-dihydrofolate + NADPH + H(+)
Not found in this genome: FolE2 (COG1469)
